Clusters of the STRING functional association network
Organism: Pyrobaculum aerophilum str. IM2
Each line gives the genes, then the name.

fni, PAE_RS03330, PAE_RS03335, PAE_RS04890, hmgA, PAE_RS07220, mvk -> Isoprenoid metabolic process
purC, purD, PAE_RS00665, purN, folD, PAE_RS00680, purQ, PAE_RS00690, purL, PAE_RS00700, purK, purE, pyrC, PAE_RS01195, PAE_RS02420, pyrB, glyA, carA, carB, tmk, purB, purA, arcC, PAE_RS05205, upp, PAE_RS05720, thyX, argF, PAE_RS06520, dcd, PAE_RS06795, lysJ, PAE_RS08545, lysK, lysY, lysZ, argG, argH, surE1, glmS, PAE_RS10445, PAE_RS10735, pyrH, PAE_RS11005, PAE_RS11135, pyrE, pyrI, guaA, PAE_RS11530, PAE_RS11750, PAE_RS11760, PAE_RS11765, PAE_RS11770, pyrG, surE2 -> Nucleoside monophosphate metabolic process, and Arginine biosynthesis
purC, purD, PAE_RS00665, purN, folD, PAE_RS00680, purQ, PAE_RS00690, purL, PAE_RS00700, purK, purE, pyrC, PAE_RS02420, pyrB, glyA, carA, carB, tmk, purB, purA, arcC, upp, PAE_RS05720, thyX, argF, dcd, PAE_RS06795, lysJ, lysK, lysY, lysZ, argG, argH, surE1, PAE_RS10735, pyrH, PAE_RS11135, pyrE, pyrI, guaA, pyrG, surE2 -> Nucleoside monophosphate metabolic process, and Arginine biosynthesis
purC, purD, PAE_RS00665, purN, folD, PAE_RS00680, purQ, PAE_RS00690, purL, PAE_RS00700, purK, purE, glyA, tmk, purB, purA, upp, PAE_RS05720, thyX, dcd, PAE_RS06795, surE1, PAE_RS10735, pyrH, guaA, pyrG, surE2 -> Nucleoside monophosphate metabolic process
purC, purD, PAE_RS00665, purN, PAE_RS00680, purQ, PAE_RS00690, purL, PAE_RS00700, purK, purE, purB, purA, upp, PAE_RS06795, surE1, pyrH, guaA, surE2 -> Purine nucleoside monophosphate metabolic process, and Nucleotidase activity
purC, purD, purN, PAE_RS00680, purQ, PAE_RS00690, purL, PAE_RS00700, purK, purE -> IMP metabolic process
purC, purD, PAE_RS00680, purK, purE -> Rudiment single hybrid motif, and Cyclo-ligase activity
purB, purA, PAE_RS06795, surE1, guaA, surE2 -> Nucleotidase activity, and De novo AMP biosynthetic process
pyrC, PAE_RS02420, pyrB, carA, carB, arcC, argF, lysJ, lysK, lysY, lysZ, argG, argH, PAE_RS11135, pyrE, pyrI -> Arginine biosynthesis, and De novo UMP biosynthetic process
pyrC, PAE_RS02420, pyrB, carA, carB, arcC, argF, PAE_RS11135, pyrE, pyrI -> De novo UMP biosynthetic process, and Aspartate/ornithine carbamoyltransferase
pyrC, pyrB, carA, carB, PAE_RS11135 -> De novo UMP biosynthetic process
lysJ, lysY, lysZ, argG, argH -> Arginine biosynthesis
PAE_RS01195, PAE_RS05205, PAE_RS06520, PAE_RS08545, glmS, PAE_RS10445, PAE_RS11005, PAE_RS11530, PAE_RS11750, PAE_RS11760, PAE_RS11765, PAE_RS11770 -> Alanine, aspartate and glutamate metabolism, and Glutathione metabolism
PAE_RS06520, PAE_RS11005, PAE_RS11750, PAE_RS11760, PAE_RS11765, PAE_RS11770 -> Glutamate metabolic process, and Ammonia ligase activity
thrB, PAE_RS00785, PAE_RS01200, trpC, PAE_RS02330, PAE_RS02880, PAE_RS02965, hisH, hisI, PAE_RS03140, hisG, hisE, hisD, hisF, hisB, hisA, PAE_RS03455, PAE_RS05800, aroC, aroE, PAE_RS06290, aroB, aroF, PAE_RS06340, aroD, PAE_RS06410, aroK, PAE_RS06600, PAE_RS07110, PAE_RS07470, ilvA, PAE_RS08085, trpA, PAE_RS08225, PAE_RS08230, trpD, trpB, trpF, PAE_RS09615, asd, PAE_RS09650, thrC, ahcY, PAE_RS12520 -> Phenylalanine, tyrosine and tryptophan biosynthesis, and Histidine biosynthesis
PAE_RS00785, PAE_RS01200, trpC, PAE_RS02880, PAE_RS02965, hisH, hisI, PAE_RS03140, hisG, hisE, hisD, hisF, hisB, hisA, aroC, aroE, PAE_RS06290, aroB, aroF, PAE_RS06340, aroD, PAE_RS06410, aroK, PAE_RS06600, PAE_RS07470, ilvA, trpA, PAE_RS08225, PAE_RS08230, trpD, trpB, trpF -> Phenylalanine, tyrosine and tryptophan biosynthesis, and Histidine biosynthesis
PAE_RS00785, PAE_RS01200, trpC, PAE_RS02880, PAE_RS02965, hisH, hisI, PAE_RS03140, hisG, hisE, hisD, hisF, hisB, hisA, PAE_RS06340, PAE_RS06410, PAE_RS06600, PAE_RS07470, ilvA, trpA, PAE_RS08225, PAE_RS08230, trpD, trpB, trpF -> Phenylalanine, tyrosine and tryptophan biosynthesis, and Histidine biosynthesis
PAE_RS01200, PAE_RS02880, PAE_RS02965, hisH, hisI, PAE_RS03140, hisG, hisE, hisD, hisF, hisB, hisA, PAE_RS06340, PAE_RS06410, PAE_RS07470 -> Histidine metabolism, and Aromatic amino acid family biosynthetic process, prephenate pathway
hisH, hisI, hisD, hisF, hisB, hisA -> Histidine biosynthesis
PAE_RS01200, PAE_RS02880, PAE_RS02965, PAE_RS03140, PAE_RS06340, PAE_RS06410, PAE_RS07470 -> Novobiocin biosynthesis
trpC, trpA, PAE_RS08225, PAE_RS08230, trpD, trpF -> Tryptophan biosynthetic process
aroC, aroE, PAE_RS06290, aroB, aroD -> Chorismate metabolic process
thrB, PAE_RS03455, PAE_RS05800, PAE_RS08085, PAE_RS09615, asd, PAE_RS09650, thrC, ahcY, PAE_RS12520 -> Threonine biosynthetic process, and Sulfur amino acid metabolic process
thrB, PAE_RS09615, asd, PAE_RS09650, thrC -> Threonine biosynthetic process
PAE_RS03455, PAE_RS05800, PAE_RS08085, ahcY, PAE_RS12520 -> Sulfur amino acid metabolic process
PAE_RS01855, PAE_RS03695, nadE, PAE_RS04710, PAE_RS05905, PAE_RS06810, PAE_RS06815, dpdh, PAE_RS07505, PAE_RS07895, cobB1, PAE_RS10090, PAE_RS10130, PAE_RS10215, nadC, nadA, PAE_RS10590, cobB2 -> Nicotinate and nicotinamide metabolism, and Carbon-nitrogen hydrolase
PAE_RS01855, nadE, PAE_RS04710, PAE_RS07505, cobB1, PAE_RS10090, PAE_RS10130, nadC, nadA, PAE_RS10590, cobB2 -> Nicotinate and nicotinamide metabolism
nadE, PAE_RS04710, PAE_RS07505, cobB1, cobB2 -> Nicotinate and nicotinamide metabolism
PAE_RS03695, PAE_RS05905, dpdh, PAE_RS07895, PAE_RS10215 -> Mixed, incl. Extrinsic component of membrane, and Carbon-nitrogen hydrolase
PAE_RS05565, PAE_RS07740, PAE_RS07745, dtdA, PAE_RS07760, PAE_RS07765 -> Mixed, incl. Peptidase M20, and Diphosphotransferase activity
queE, tenA, PAE_RS01005, thiC, PAE_RS01685, PAE_RS01695, PAE_RS03465, truA, folE, PAE_RS05185, queC, PAE_RS07035, thiW, PAE_RS08460, PAE_RS08465, PAE_RS08470, PAE_RS08475, PAE_RS09870, PAE_RS09875, PAE_RS09880 -> Mixed, incl. Queuosine metabolic process, and Thiamine metabolic process
queE, PAE_RS01005, folE, PAE_RS05185, queC, PAE_RS07035, PAE_RS09870 -> Queuosine metabolic process, and Diol metabolic process
truA, thiW, PAE_RS08460, PAE_RS08465, PAE_RS08470 -> Mixed, incl. tRNA pseudouridine synthesis, and ATPase, AAA-type, core
PAE_RS00970, PAE_RS01865, PAE_RS01870, PAE_RS02085, PAE_RS02095, PAE_RS02100, nfi, PAE_RS02190, cyaB, coaD, tiaS, PAE_RS03100, PAE_RS03105, PAE_RS03110, coaBC, PAE_RS05290, PAE_RS05295, trm1, PAE_RS05305, PAE_RS05310, PAE_RS05315, ribC, PAE_RS06715, ribK, PAE_RS07325, PAE_RS07330, PAE_RS07480, PAE_RS07485, PAE_RS07490, gch3, PAE_RS10070, PAE_RS10075, PAE_RS10100, PAE_RS10110, PAE_RS10115, PAE_RS10120, PAE_RS11215, ribH, PAE_RS11325, PAE_RS11335, PAE_RS11340, PAE_RS11630, PAE_RS11635, PAE_RS11640, panB -> Mixed, incl. Riboflavin metabolism, and Coenzyme A biosynthetic process
PAE_RS00970, PAE_RS01865, PAE_RS01870, PAE_RS02085, PAE_RS02095, PAE_RS02100, nfi, PAE_RS02190, cyaB, coaD, tiaS, coaBC, PAE_RS05290, PAE_RS05295, trm1, PAE_RS05305, PAE_RS05310, PAE_RS05315, ribC, PAE_RS06715, ribK, PAE_RS07325, PAE_RS07330, PAE_RS07480, PAE_RS07485, PAE_RS07490, gch3, PAE_RS10070, PAE_RS10075, PAE_RS11215, ribH, PAE_RS11630, PAE_RS11635, PAE_RS11640, panB -> Mixed, incl. Riboflavin metabolism, and Coenzyme A biosynthetic process
PAE_RS00970, PAE_RS02085, PAE_RS02095, PAE_RS02100, nfi, PAE_RS02190, cyaB, coaD, tiaS, coaBC, PAE_RS05290, PAE_RS05295, trm1, PAE_RS05305, PAE_RS05310, PAE_RS05315, ribC, PAE_RS06715, ribK, gch3, PAE_RS10070, PAE_RS10075, PAE_RS11215, ribH, PAE_RS11630, PAE_RS11635, PAE_RS11640, panB -> Mixed, incl. Riboflavin metabolism, and Coenzyme A biosynthetic process
PAE_RS02190, coaD, tiaS, coaBC, PAE_RS05290, PAE_RS05295, trm1, PAE_RS05305, PAE_RS05310, PAE_RS05315, PAE_RS06715, PAE_RS11215, PAE_RS11630, PAE_RS11635, PAE_RS11640, panB -> Mixed, incl. Coenzyme A biosynthetic process, and AAA domain
PAE_RS02190, coaD, tiaS, coaBC, PAE_RS06715, PAE_RS11215, PAE_RS11630, PAE_RS11635, PAE_RS11640, panB -> Coenzyme A biosynthetic process, and TatD related DNase
coaBC, PAE_RS11630, PAE_RS11635, PAE_RS11640, panB -> Coenzyme A biosynthetic process
PAE_RS05295, trm1, PAE_RS05305, PAE_RS05310, PAE_RS05315 -> Mixed, incl. AAA domain, and RNA binding
